SLCO6A1
Organism: Homo sapiens

Predicted complexes listed under this subunit:
- SLCO6A1, LAPTM4B, RETREG1 [hu.MAP2, hu.MAP3]